Transport in unclassified Candidatus Gastranaerophilales (metagenomic species pangenome msp_1996)
Subsystem of Gut microbiome atlas model msp_1996, a genome-scale metabolic model of unclassified Candidatus Gastranaerophilales (metagenomic species pangenome msp_1996). It holds 139 reactions.
The model file names no subsystems; reactions are grouped by the subsystem or pathway that their identifiers have in BiGG, VMH, KEGG or MetaCyc, so a group may be only a fragment of its pathway.

- Cl- [boundary] ⇌ Cl- [cytosol]. t_Cl, no gene assigned.
- Sulfate [boundary] ⇌ Sulfate [cytosol]. t_Sulfate, no gene assigned.
- Cu2+ [boundary] ⇌ Cu2+ [cytosol]. t_Cu2+, no gene assigned.
- Mg [boundary] ⇌ Mg [cytosol]. t_Mg, no gene assigned.
- Ca2+ [boundary] ⇌ Ca2+ [cytosol]. t_Ca2+, no gene assigned.
- NH3 [boundary] ⇌ NH3 [cytosol]. t_NH3, no gene assigned.
- H2O [boundary] ⇌ H2O [cytosol]. t_H2O, no gene assigned.
- Biomass [boundary] ⇌ Biomass [cytosol]. t_Biomass, no gene assigned.
- Butyrate [boundary] ⇌ Butyrate [cytosol]. t_Butyrate, no gene assigned.
- D-Lactate [boundary] ⇌ D-Lactate [cytosol]. t_D-Lactate, no gene assigned.
- Ethanol [boundary] ⇌ Ethanol [cytosol]. t_Ethanol, no gene assigned.
- Formate [boundary] ⇌ Formate [cytosol]. t_Formate, no gene assigned.
- H2 [boundary] ⇌ H2 [cytosol]. t_H2, no gene assigned.
- L-Lactate [boundary] ⇌ L-Lactate [cytosol]. t_L-Lactate, no gene assigned.
- Phosphate [boundary] ⇌ Phosphate [cytosol]. t_Phosphate, no gene assigned.
- O2 [boundary] ⇌ O2 [cytosol]. t_O2, no gene assigned.
- D-Glucose [boundary] ⇌ D-Glucose [cytosol]. t_D-Glucose, no gene assigned.
- CO2 [boundary] ⇌ CO2 [cytosol]. t_CO2, no gene assigned.
- Acetate [boundary] ⇌ Acetate [cytosol]. t_Acetate, no gene assigned.
- Succinate [boundary] ⇌ Succinate [cytosol]. t_Succinate, no gene assigned.
- H2S [boundary] ⇌ H2S [cytosol]. t_H2S, no gene assigned.
- Fe2+ [boundary] ⇌ Fe2+ [cytosol]. t_Fe2, no gene assigned.
- fe3 [boundary] ⇌ fe3 [cytosol]. t_fe3, no gene assigned.
- Acetaldehyde [boundary] ⇌ Acetaldehyde [cytosol]. t_Acetaldehyde, no gene assigned.
- Adenosine [boundary] ⇌ Adenosine [cytosol]. t_Adenosine, no gene assigned.
- AMP [boundary] ⇌ AMP [cytosol]. t_AMP, no gene assigned.
- Amylotriose [boundary] ⇌ Amylotriose [cytosol]. t_Amylotriose, no gene assigned.
- BIOT [boundary] ⇌ BIOT [cytosol]. t_BIOT, no gene assigned.
- Choline [boundary] ⇌ Choline [cytosol]. t_Choline, no gene assigned.
- Cytidine [boundary] ⇌ Cytidine [cytosol]. t_Cytidine, no gene assigned.
- Cytosine [boundary] ⇌ Cytosine [cytosol]. t_Cytosine, no gene assigned.
- D-Alanine [boundary] ⇌ D-Alanine [cytosol]. t_DAlanine, no gene assigned.
- Deoxyadenosine [boundary] ⇌ Deoxyadenosine [cytosol]. t_Deoxyadenosine, no gene assigned.
- Deoxyguanosine [boundary] ⇌ Deoxyguanosine [cytosol]. t_Deoxyguanosine, no gene assigned.
- Deoxyinosine [boundary] ⇌ Deoxyinosine [cytosol]. t_Deoxyinosine, no gene assigned.
- Deoxyuridine [boundary] ⇌ Deoxyuridine [cytosol]. t_Deoxyuridine, no gene assigned.
- D-Ribose [boundary] ⇌ D-Ribose [cytosol]. t_DRibose, no gene assigned.
- Glycerol [boundary] ⇌ Glycerol [cytosol]. t_Glycerol, no gene assigned.
- GSH [boundary] ⇌ GSH [cytosol]. t_GSH, no gene assigned.
- Guanine [boundary] ⇌ Guanine [cytosol]. t_Guanine, no gene assigned.
- H2S2O3 [boundary] ⇌ H2S2O3 [cytosol]. t_H2S2O3, no gene assigned.
- Heme [boundary] ⇌ Heme [cytosol]. t_Heme, no gene assigned.
- Homocysteine [boundary] ⇌ Homocysteine [cytosol]. t_Homocysteine, no gene assigned.
- HYXN [boundary] ⇌ HYXN [cytosol]. t_HYXN, no gene assigned.
- Inosine [boundary] ⇌ Inosine [cytosol]. t_Inosine, no gene assigned.
- L-Alanine [boundary] ⇌ L-Alanine [cytosol]. t_LAlanine, no gene assigned.
- L-Arginine [boundary] ⇌ L-Arginine [cytosol]. t_LArginine, no gene assigned.
- L-Asparagine [boundary] ⇌ L-Asparagine [cytosol]. t_LAsparagine, no gene assigned.
- L-Aspartate [boundary] ⇌ L-Aspartate [cytosol]. t_LAspartate, no gene assigned.
- L-Cysteine [boundary] ⇌ L-Cysteine [cytosol]. t_LCysteine, no gene assigned.
- L-Glutamate [boundary] ⇌ L-Glutamate [cytosol]. t_LGlutamate, no gene assigned.
- L-Glutamine [boundary] ⇌ L-Glutamine [cytosol]. t_LGlutamine, no gene assigned.
- L-Histidine [boundary] ⇌ L-Histidine [cytosol]. t_LHistidine, no gene assigned.
- L-Inositol [boundary] ⇌ L-Inositol [cytosol]. t_LInositol, no gene assigned.
- L-Isoleucine [boundary] ⇌ L-Isoleucine [cytosol]. t_LIsoleucine, no gene assigned.
- L-Leucine [boundary] ⇌ L-Leucine [cytosol]. t_LLeucine, no gene assigned.
- L-Lysine [boundary] ⇌ L-Lysine [cytosol]. t_LLysine, no gene assigned.
- L-Methionine [boundary] ⇌ L-Methionine [cytosol]. t_LMethionine, no gene assigned.
- L-Phenylalanine [boundary] ⇌ L-Phenylalanine [cytosol]. t_LPhenylalanine, no gene assigned.
- L-Threonine [boundary] ⇌ L-Threonine [cytosol]. t_LThreonine, no gene assigned.
- L-Tryptophan [boundary] ⇌ L-Tryptophan [cytosol]. t_LTryptophan, no gene assigned.
- L-Tyrosine [boundary] ⇌ L-Tyrosine [cytosol]. t_LTyrosine, no gene assigned.
- L-Valine [boundary] ⇌ L-Valine [cytosol]. t_LValine, no gene assigned.
- Maltose [boundary] ⇌ Maltose [cytosol]. t_Maltose, no gene assigned.
- Niacin [boundary] ⇌ Niacin [cytosol]. t_Niacin, no gene assigned.
- Ornithine [boundary] ⇌ Ornithine [cytosol]. t_Ornithine, no gene assigned.
- PPi [boundary] ⇌ PPi [cytosol]. t_PPi, no gene assigned.
- Pyridoxol [boundary] ⇌ Pyridoxol [cytosol]. t_Pyridoxol, no gene assigned.
- XAN [boundary] ⇌ XAN [cytosol]. t_XAN, no gene assigned.
- (R)-3-Hydroxybutanoate [boundary] ⇌ (R)-3-Hydroxybutanoate [cytosol]. t_(R)3Hydroxybutanoate, no gene assigned.
- 1,3-Propanediol [boundary] ⇌ 1,3-Propanediol [cytosol]. t_1,3Propanediol, no gene assigned.
- 5'-Deoxyadenosine [boundary] ⇌ 5'-Deoxyadenosine [cytosol]. t_5Deoxyadenosine, no gene assigned.
- Acetoacetate [boundary] ⇌ Acetoacetate [cytosol]. t_Acetoacetate, no gene assigned.
- Calomide [boundary] ⇌ Calomide [cytosol]. t_Calomide, no gene assigned.
- Cbl [boundary] ⇌ Cbl [cytosol]. t_Cbl, no gene assigned.
- Glycine [boundary] ⇌ Glycine [cytosol]. t_Glycine, no gene assigned.
- Glycolaldehyde [boundary] ⇌ Glycolaldehyde [cytosol]. t_Glycolaldehyde, no gene assigned.
- L-Proline [boundary] ⇌ L-Proline [cytosol]. t_LProline, no gene assigned.
- Maltohexaose [boundary] ⇌ Maltohexaose [cytosol]. t_Maltohexaose, no gene assigned.
- Methanol [boundary] ⇌ Methanol [cytosol]. t_Methanol, no gene assigned.
- N-Acetyl-D-glucosamine [boundary] ⇌ N-Acetyl-D-glucosamine [cytosol]. t_NAcetylDglucosamine, no gene assigned.
- Putrescine [boundary] ⇌ Putrescine [cytosol]. t_Putrescine, no gene assigned.
- Pyridoxal [boundary] ⇌ Pyridoxal [cytosol]. t_Pyridoxal, no gene assigned.
- Riboflavin [boundary] ⇌ Riboflavin [cytosol]. t_Riboflavin, no gene assigned.
- Sorbitol [boundary] ⇌ Sorbitol [cytosol]. t_Sorbitol, no gene assigned.
- Spermidine [boundary] ⇌ Spermidine [cytosol]. t_Spermidine, no gene assigned.
- Thiamin [boundary] ⇌ Thiamin [cytosol]. t_Thiamin, no gene assigned.
- Thyminose [boundary] ⇌ Thyminose [cytosol]. t_Thyminose, no gene assigned.
- TRHL [boundary] ⇌ TRHL [cytosol]. t_TRHL, no gene assigned.
- Uracil [boundary] ⇌ Uracil [cytosol]. t_Uracil, no gene assigned.
- Uridine [boundary] ⇌ Uridine [cytosol]. t_Uridine, no gene assigned.
- Mn2+ [boundary] ⇌ Mn2+ [cytosol]. t_Mn2+, no gene assigned.
- Formaldehyde [boundary] ⇌ Formaldehyde [cytosol]. t_Formaldehyde, no gene assigned.
- Fumarate [boundary] ⇌ Fumarate [cytosol]. t_Fumarate, no gene assigned.
- Adenine [boundary] ⇌ Adenine [cytosol]. t_Adenine, no gene assigned.
- Nicotinamide [boundary] ⇌ Nicotinamide [cytosol]. t_Nicotinamide, no gene assigned.
- Co2+ [boundary] ⇌ Co2+ [cytosol]. t_Co2+, no gene assigned.
- D-Glutamate [boundary] ⇌ D-Glutamate [cytosol]. t_D-Glutamate, no gene assigned.
- Chorismate [boundary] ⇌ Chorismate [cytosol]. t_Chorismate, no gene assigned.
- Folate [boundary] ⇌ Folate [cytosol]. t_Folate, no gene assigned.
- N-Acetyl-D-mannosamine [boundary] ⇌ N-Acetyl-D-mannosamine [cytosol]. t_N-Acetyl-D-mannosamine, no gene assigned.
- Siroheme [boundary] ⇌ Siroheme [cytosol]. t_Siroheme, no gene assigned.
- Menaquinone 7 [boundary] ⇌ Menaquinone 7 [cytosol]. t_Menaquinone 7, no gene assigned.
- NADH [cytosol] + 5 H+ [cytosol] + Menaquinone 7 [cytosol] → NAD [cytosol] + mql7 [cytosol] + 4 H+ [extracellularC]. NADH dehydrogenase (menaquinone-7 & 4 protons) (EC 1.6.5.3), no gene assigned.
- NADH [cytosol] + 3 H+ [cytosol] + Menaquinone 7 [cytosol] → NAD [cytosol] + mql7 [cytosol] + 2 H+ [extracellularC]. NADH dehydrogenase (Menaquinone 7 & 2 protons), no gene assigned.
- 2-Demethylmenaquinone 8 [boundary] ⇌ 2-Demethylmenaquinone 8 [cytosol]. t_2-Demethylmenaquinone 8, no gene assigned.
- NADH [cytosol] + 2-Demethylmenaquinone 8 [cytosol] + H+ [extracellularC] → NAD [cytosol] + 2-Demethylmenaquinol 8 [cytosol]. NADH dehydrogenase (demethylmenaquinone-8 & 3 protons) (periplasm) (EC 1.6.5.3), no gene assigned.
- NADH [cytosol] + 3.8 H+ [cytosol] + 2-Demethylmenaquinone 8 [cytosol] → NAD [cytosol] + 2-Demethylmenaquinol 8 [cytosol] + 2.8 H+ [extracellularC]. NADH dehydrogenase (demethylmenaquinone-8 & 2.8 protons) (EC 1.6.5.3), no gene assigned.
- Menaquinone 8 [boundary] ⇌ Menaquinone 8 [cytosol]. t_Menaquinone 8, no gene assigned.
- NADH [cytosol] + 4 H+ [cytosol] + Menaquinone 8 [cytosol] → NAD [cytosol] + Menaquinol 8 [cytosol] + 3 H+ [extracellularC]. NADH dehydrogenase (menaquinone-8 & 3 protons) (periplasm) (EC 1.6.5.3), no gene assigned.
- NADH [cytosol] + 3 H+ [cytosol] + Menaquinone 8 [cytosol] → NAD [cytosol] + Menaquinol 8 [cytosol] + 2 H+ [extracellularC]. NADH dehydrogenase (menaquinone-8 & 2 protons) (EC 1.6.5.3), no gene assigned.
- Ubiquinone-8 [boundary] ⇌ Ubiquinone-8 [cytosol]. t_Ubiquinone-8, no gene assigned.
- 2-Oxobutyrate [boundary] ⇌ 2-Oxobutyrate [cytosol]. t_2-Oxobutyrate, no gene assigned.
- 3MOP [boundary] ⇌ 3MOP [cytosol]. t_3MOP, no gene assigned.
- ABEE [boundary] ⇌ ABEE [cytosol]. t_ABEE, no gene assigned.
- Neu5Ac [boundary] ⇌ Neu5Ac [cytosol]. t_Neu5Ac, no gene assigned.
- Glycerol-3-phosphate [boundary] ⇌ Glycerol-3-phosphate [cytosol]. t_Glycerol-3-phosphate, no gene assigned.
- H+ [boundary] ⇌ H+ [cytosol]. t_H+, no gene assigned.
- Nicotinamide ribonucleotide [boundary] ⇌ Nicotinamide ribonucleotide [cytosol]. t_Nicotinamide ribonucleotide, no gene assigned.
- PAN [boundary] ⇌ PAN [cytosol]. t_PAN, no gene assigned.
- Pyridoxal phosphate [boundary] ⇌ Pyridoxal phosphate [cytosol]. t_Pyridoxal phosphate, no gene assigned.
- Zn2+ [boundary] ⇌ Zn2+ [cytosol]. t_Zn2+, no gene assigned.
- 1,2-Diacyl-sn-glycerol dioctadecanoyl [boundary] ⇌ 1,2-Diacyl-sn-glycerol dioctadecanoyl [cytosol]. t_1,2-Diacyl-sn-glycerol dioctadecanoyl, no gene assigned.
- meso-2,6-Diaminopimelate [boundary] ⇌ meso-2,6-Diaminopimelate [cytosol]. t_meso-2,6-Diaminopimelate, no gene assigned.
- L-Serine [boundary] ⇌ L-Serine [cytosol]. t_L-Serine, no gene assigned.
- D-Fructose [boundary] ⇌ D-Fructose [cytosol]. t_D-Fructose, no gene assigned.
- L-Fucose [boundary] ⇌ L-Fucose [cytosol]. t_L-Fucose, no gene assigned.
- Starch [boundary] ⇌ Starch [cytosol]. t_Starch, no gene assigned.
- octanoate [boundary] ⇌ octanoate [cytosol]. t_octanoate, no gene assigned.
- Amylose [boundary] ⇌ Amylose [cytosol]. t_Amylose, no gene assigned.
- Isovaleric acid [boundary] ⇌ Isovaleric acid [cytosol]. t_Isovaleric_acid, no gene assigned.
- H2O2 [boundary] ⇌ H2O2 [cytosol]. t_H2O2, no gene assigned.
- NADH [cytosol] + 4 H+ [cytosol] + Ubiquinone-8 [cytosol] → NAD [cytosol] + Ubiquinol-8 [cytosol] + 3 H+ [extracellularC]. NADH dehydrogenase (ubiquinone-8 & 3 protons) (periplasm) (EC 1.6.5.3), no gene assigned.
- QH2 [cytosol] → Q [cytosol] + 2 H+ [extracellularC]. NADH:ubiquinone oxidoreductase (EC 1.6.5.3, 1.6.99.3), no gene assigned.
- NADH [cytosol] + 5 H+ [cytosol] + Ubiquinone-8 [cytosol] → NAD [cytosol] + Ubiquinol-8 [cytosol] + 4 H+ [extracellularC]. NADH dehydrogenase (ubiquinone-8 & 4 protons) (EC 1.6.5.3), no gene assigned.
- NADH [cytosol] + 5 H+ [cytosol] + methylmenaquinone 7 [cytosol] → NAD [cytosol] + methymenaquinol 7 [cytosol] + 4 H+ [extracellularC]. NADH dehydrogenase (methylmenaquinone-7 & 4 protons) (EC 1.6.5.3), no gene assigned.
- NADH [cytosol] + 4.5 H+ [cytosol] + Ubiquinone-8 [cytosol] → NAD [cytosol] + Ubiquinol-8 [cytosol] + 3.5 H+ [extracellularC]. NADH dehydrogenase (ubiquinone-8 & 3.5 protons) (EC 1.6.5.3), no gene assigned.
- Sulfite [boundary] ⇌ Sulfite [cytosol]. t_Sulfite, no gene assigned.
- N2 [boundary] ⇌ N2 [cytosol]. t_Nitrogen, no gene assigned.